MapMan bin: Protein biosynthesis > ribosome biogenesis > large ribosomal subunit (LSU) > LSU proteome > component RPL31
Species: Vanilla planifolia
Database: MapMan bin assignment (PLAZA 5.0)
Identifier: 17.1.2.1.32
Parent bin: Protein biosynthesis > ribosome biogenesis > large ribosomal subunit (LSU) > LSU proteome

Genes assigned to this bin (3):
- HPP92_017822
- HPP92_023525
- HPP92_017833
